A KEGG organism pathway
Organism: Ctenopharyngodon idella (grass carp) (Eukaryotes > Animals > Fishes > Cypriniformes)
The steps and any description are KEGG's general ones. This genome's genes are matched to them by orthology.

## Interactions and regulation (reference wiring, genes placed by orthology)
- lamc3 group (lamc3, lamb4, lama2, lama5, lama4, lamb1a, lamb1b, lamb2, lamb2l, lamb3, lamc1, lamc2, si:ch211-241e1.3) activates the complex of itgb1a/127495450 [ITGB1] + itga3a/itga3b.
- vcam1b activates the complex of itga9 + itgb1a/127495450 [ITGB1].
- fn1a activates the complex of itgb1a/127495450 [ITGB1] + itga5.
- fn1a activates the complex of itgav + itgb1a/127495450 [ITGB1].
- col1a2 group (col1a2, col1a1a, col1a1b, col2a1a, col2a1b, col4a4, col4a3, col4a6, col4a5, col4a2, col4a1, col6a4a, col6a3, col6a2, col6a1, col9a2, col9a3, col9a1a, col9a1b, 127524378 [COL6A], 127524379 [COL6A], 127501480 [COL9A]) activates the complex of itgb1a/127495450 [ITGB1] + itga1.
- lamc3 group activates the complex of itgb1a/127495450 [ITGB1] + itga1.
- col1a2 group activates the complex of 127520902 [ITGA2] + itgb1a/127495450 [ITGB1].
- lamc3 group activates the complex of 127520902 [ITGA2] + itgb1a/127495450 [ITGB1].
- chad activates the complex of 127520902 [ITGA2] + itgb1a/127495450 [ITGB1].
- 127500005 [RELN] activates the complex of itgb1a/127495450 [ITGB1] + itga3a/itga3b.
- thbs3a group (thbs3a, thbs3b, thbs4b, thbs4a, comp, thbs2b, thbs2a, thbs1b, 127498276 [THBS1], 127498300 [THBS1]) activates the complex of itgb1a/127495450 [ITGB1] + itga3a/itga3b.
- lamc3 group activates the complex of itgb1a/127495450 [ITGB1] + itga6l/itga6b/itga6a.
- tnn group (tnn, tnr, tnca, tncb, 127500865 [TN]) activates the complex of itga9 + itgb1a/127495450 [ITGB1].
- vcam1b activates the complex of itgb1a/127495450 [ITGB1] + itga4.
- 127516447 [CDH1] activates the complex of itgae.2 + itgb7.
- c3a.6/127512476 [C3]/127512656 [C3] activates the complex of 127523702 [ITGAM] group (127523702 [ITGAM], 127523704 [ITGAM], 127523705 [ITGAM], 127523707 [ITGAM], 127523708 [ITGAM], 127523709 [ITGAM]) + itgb2.
- fga/fgb/fgg activates the complex of 127523702 [ITGAM] group + itgb2.
- fn1a activates the complex of itga8 + itgb1a/127495450 [ITGB1].
- vtna/vtnb activates the complex of itga8 + itgb1a/127495450 [ITGB1].
- tnn group activates the complex of itga8 + itgb1a/127495450 [ITGB1].
- fbn1 activates the complex of itgb1a/127495450 [ITGB1] + itga5.
- thbs3a group activates the complex of itgb1a/127495450 [ITGB1] + itga5.
- vtna/vtnb activates the complex of itgav + itgb1a/127495450 [ITGB1].
- vtna/vtnb activates the complex of itgav + itgb3a/itgb3b.
- fn1a activates the complex of itgav + itgb3a/itgb3b.
- vwf activates the complex of itgav + itgb3a/itgb3b.
- col1a2 group activates the complex of itga10 + itgb1a/127495450 [ITGB1].
- col1a2 group activates the complex of itga11b/itga11a + itgb1a/127495450 [ITGB1].
- lamc3 group activates the complex of itgb1a/127495450 [ITGB1] + itga7.
- lamc3 group activates the complex of itga6l/itga6b/itga6a + itgb4.
- fn1a activates the complex of itga4 + itgb7.
- fn1a activates the complex of itgb1a/127495450 [ITGB1] + itga4.
- thbs3a group activates the complex of itgb1a/127495450 [ITGB1] + itga4.
- vcam1b activates the complex of itga4 + itgb7.
- c3a.6/127512476 [C3]/127512656 [C3] activates itgb2.
- fga/fgb/fgg activates itgb2.
- vcam1b activates itgb2.
- fga/fgb/fgg activates itgb2.
- The complex of frem1a + fras1 activates the complex of itga8 + itgb1a/127495450 [ITGB1].
- fn1a activates the complex of itga2b + itgb3a/itgb3b.
- vwf activates the complex of itga2b + itgb3a/itgb3b.
- thbs3a group activates the complex of itga2b + itgb3a/itgb3b.
- fga/fgb/fgg activates the complex of itga2b + itgb3a/itgb3b.
- thbs3a group activates the complex of itgav + itgb3a/itgb3b.
- vtna/vtnb activates the complex of itgav + itgb5.
- fga/fgb/fgg activates the complex of itgav + itgb3a/itgb3b.
- tgfb1a/tgfb1b activates the complex of itgav + itgb5.
- fn1a activates itgb2.
- vtna/vtnb activates the complex of itga2b + itgb3a/itgb3b.
- fn1a activates the complex of itgb6 + itgav.
- tnn group activates the complex of itgb6 + itgav.
- fn1a activates the complex of itgb8 + itgav.
- tgfb1a/tgfb1b activates the complex of itgb6 + itgav.
- tgfb1a/tgfb1b activates the complex of itgb8 + itgav.
- chad group (lamc3, chad, col1a2, col1a1a, col1a1b, col2a1a, col2a1b, col4a4, col4a3, col4a6, col4a5, col4a2, col4a1, col6a4a, col6a3, col6a2, col6a1, col9a2, col9a3, col9a1a, col9a1b, thbs3a, thbs3b, thbs4b, thbs4a, comp, thbs2b, thbs2a, frem1a, fbn1, fga, fgb, fgg, lamb4, fn1a, lama2, tnn, tnr, tnca, tncb, lama5, lama4, lamb1a, lamb1b, lamb2, lamb2l, lamb3, lamc1, lamc2, tgfb1a, tgfb1b, thbs1b, c3a.6, vcam1b, vtna, vtnb, vwf, fras1, 127524378 [COL6A], 127524379 [COL6A], 127501480 [COL9A], 127500865 [TN], si:ch211-241e1.3, 127500005 [RELN], 127498276 [THBS1], 127498300 [THBS1], 127512476 [C3], 127512656 [C3], 127516447 [CDH1]) activates the complex of itgb1a group (itgb1a, itgb2, itgb3a, itgb3b, itgb4, itgb5, itgb6, itgb7, itgb8, 127495450 [ITGB1]) + itga11b group (itga11b, itga11a, itga6l, itga6b, itga6a, itga1, itga2b, itga3a, itga3b, itga4, itga5, itga7, itga9, itgae.2, zmp:0000001082, itgav, itga10, itga8, 127520902 [ITGA2], 127523702 [ITGAM], 127523704 [ITGAM], 127523705 [ITGAM], 127523707 [ITGAM], 127523708 [ITGAM], 127523709 [ITGAM]).
- The complex of itgb1a group + itga11b group activates flna/flnbb/flnba, tln2b/tln2a/tln1, vcla/127523799 [VCL], pxna/pxnb/127513281 [PXN], actn4/actn1, fermt2 group (fermt2, fermt1, fermt3a, fermt3b), the complex of parvb group (parvb, parvg, parvaa, parvab) + ilk, ptk2ab/ptk2aa and src.
- pxna/pxnb/127513281 [PXN] activates actb2/actb1.
- vcla/127523799 [VCL] activates actb2/actb1.
- tln2b/tln2a/tln1 activates actb2/actb1.
- flna/flnbb/flnba activates actb2/actb1.
- The complex of parvb group + ilk activates actb2/actb1 and arhgef6.
- arhgef6 activates rac1b group (rac1b, rac1a, rac2, rac3a, rac3b, 127505389 [RAC1], 127508687 [RAC1]) and cdc42l/cdc42l2/cdc42.
- cdc42l/cdc42l2/cdc42 indirectly activates actb2/actb1.
- rac1b group indirectly activates actb2/actb1.
- actn4/actn1 activates actb2/actb1.
- src activates pik3r2 group (pik3r2, pik3r1, pik3r3b, pik3cb, pik3cd, pik3ca, zgc:158659).
- pik3r2 group indirectly activates akt1 group (akt1, akt2, akt3b, akt2l, akt3a, 127498588 [AKT], 127502735 [AKT]).
- akt1 group activates mtor by phosphorylation.
- ptk2ab/ptk2aa activates pik3r2 group.
- ilk inhibits gsk3bb/gsk3ba by phosphorylation.
- ilk activates akt1 group by phosphorylation.
- gsk3bb/gsk3ba inhibits ctnnb1/127501156 [CTNNB1] by phosphorylation.
- ctnnb1/127501156 [CTNNB1] indirectly activates ccnd1 group (ccnd1, ccnd2a, ccnd2b, ccnd3).
- egf group (egf, vegfc, vegfd, hgfb, hgfa, igf1, pdgfbb, pdgfab, pdgfba, pgfb, pgfa, pdgfc, pdgfd, vegfaa, vegfab, 127520426 [PDGFA]) activates egfra group (egfra, erbb2, kdrl, flt1, flt4, igf1ra, igf1rb, kdr, met, pdgfra, pdgfrb, 127506254 [EGFR]).

## Genes
- pik3cb (127496217): phosphatidylinositol-4,5-bisphosphate 3-kinase catalytic subunit alpha/beta/delta [K00922; EC 2.7.1.153]
- zgc:158659 (127504512): phosphatidylinositol 4,5-bisphosphate 3-kinase catalytic subunit alpha isoform isoform X1 [K00922; EC 2.7.1.153]
- pik3cd (127504906): phosphatidylinositol-4,5-bisphosphate 3-kinase catalytic subunit alpha/beta/delta [K00922; EC 2.7.1.153]
- pik3ca (127522246): phosphatidylinositol-4,5-bisphosphate 3-kinase catalytic subunit alpha/beta/delta [K00922; EC 2.7.1.153]
- ctnnb1 (127497856): catenin beta 1 [K02105]
- 127501156: catenin beta 1 [K02105]
- pik3r2 (127502660): phosphoinositide-3-kinase regulatory subunit alpha/beta/delta [K02649]
- pik3r1 (127512708): phosphoinositide-3-kinase regulatory subunit alpha/beta/delta [K02649]
- pik3r3b (127514273): phosphoinositide-3-kinase regulatory subunit alpha/beta/delta [K02649]
- gsk3bb (127508335): glycogen synthase kinase 3 beta, genome duplicate b [K03083; EC 2.7.11.26]
- gsk3ba (127519323): glycogen synthase kinase-3 beta isoform X1 [K03083; EC 2.7.11.26]
- vwf (127499310): von Willebrand factor [K03900]
- fga (127519070): fibrinogen alpha chain isoform X1 [K03903]
- fgb (127521871): fibrinogen beta chain [K03904]
- fgg (127510681): fibrinogen gamma chain [K03905]
- c3a.6 (127512252): complement component c3a, duplicate 6 [K03990]
- 127512476: complement C3-like isoform X1 [K03990]
- 127512656: complement C3-like isoform X1 [K03990]
- egf (127494859): pro-epidermal growth factor [K04357]
- pdgfbb (127508464): protein kinase 4 [K04359]
- pdgfab (127509581): platelet-derived growth factor alpha polypeptide b isoform X1 [K04359]
- 127520426: platelet-derived growth factor subunit A-like isoform X1 [K04359]
- egfra (127505760): epidermal growth factor receptor isoform X1 [K04361; EC 2.7.10.1]
- 127506254: epidermal growth factor receptor-like [K04361; EC 2.7.10.1]
- pdgfra (127502375): platelet-derived growth factor receptor alpha isoform X1 [K04363; EC 2.7.10.1]
- 127505389: ras-related C3 botulinum toxin substrate 1-like [K04392]
- 127508687: ras-related C3 botulinum toxin substrate 1-like [K04392]
- rac1b (127508911): ras-related C3 botulinum toxin substrate 1b [K04392]
- rac1a (127524274): ras-related C3 botulinum toxin substrate 1 [K04392]
- cdc42l (127497067): cell division cycle 42, like [K04393]
- cdc42l2 (127505518): cell division cycle 42 like 2 isoform X1 [K04393]
- cdc42 (127522841): cell division control protein 42 homolog isoform X1 [K04393]
- flna (127504771): filamin-A [K04437]
- 127498588: RAC-alpha serine/threonine-protein kinase [K04456; EC 2.7.11.1]
- akt1 (127498690): RAC-alpha serine/threonine-protein kinase [K04456; EC 2.7.11.1]
- akt2 (127499652): RAC-beta serine/threonine-protein kinase [K04456; EC 2.7.11.1]
- 127502735: RAC-alpha serine/threonine-protein kinase isoform X1 [K04456; EC 2.7.11.1]
- akt3b (127513634): RAC-gamma serine/threonine-protein kinase [K04456; EC 2.7.11.1]
- akt2l (127521951): v-akt murine thymoma viral oncogene homolog 2, like [K04456; EC 2.7.11.1]
- akt3a (127525380): RAC-gamma serine/threonine-protein kinase isoform X1 [K04456; EC 2.7.11.1]
- ccnd1 (127516057): G1/S-specific cyclin-D1 [K04503]
- thbs3a (127496826): thrombospondin-3a [K04659]
- thbs3b (127500553): thrombospondin-3b [K04659]
- thbs4b (127504030): thrombospondin-4-B [K04659]
- thbs4a (127513055): thrombospondin-4a [K04659]
- comp (127522560): cartilage oligomeric matrix protein [K04659]
- thbs2b (127524023): thrombospondin-2 [K04659]
- thbs2a (127525217): thrombospondin-2 [K04659]
- erbb2 (127523623): receptor tyrosine-protein kinase erbB-2 [K05083; EC 2.7.10.1]
- igf1ra (127500363): insulin-like growth factor 1a receptor isoform X1 [K05087; EC 2.7.10.1]
- igf1rb (127516213): insulin-like growth factor 1b receptor [K05087; EC 2.7.10.1]
- pdgfrb (127494775): platelet-derived growth factor receptor beta [K05089; EC 2.7.10.1]
- kdrl (127494123): vascular endothelial growth factor receptor kdr-like [K05096; EC 2.7.10.1]
- flt1 (127506102): vascular endothelial growth factor receptor 1 isoform X1 [K05096; EC 2.7.10.1]
- flt4 (127494582): vascular endothelial growth factor receptor 3 isoform X1 [K05097; EC 2.7.10.1]
- kdr (127502409): vascular endothelial growth factor receptor 2 [K05098; EC 2.7.10.1]
- met (127506703): hepatocyte growth factor receptor [K05099; EC 2.7.10.1]
- vegfaa (127496928): vascular endothelial growth factor A-A isoform X1 [K05448]
- vegfab (127510490): vascular endothelial growth factor Ab isoform X1 [K05448]
- vegfc (127515561): vascular endothelial growth factor C isoform X1 [K05449]
- vegfd (127522324): vascular endothelial growth factor D isoform X1 [K05449]
- pdgfc (127494511): platelet-derived growth factor C isoform X1 [K05450]
- pdgfd (127495214): platelet-derived growth factor D [K05450]
- igf1 (127511009): insulin-like growth factor I isoform X1 [K05459]
- hgfb (127500203): hepatocyte growth factor isoform X1 [K05460]
- hgfa (127511019): hepatocyte growth factor a isoform X1 [K05460]
- lamc1 (127523684): laminin, gamma 1 [K05635]
- lamb1a (127507425): laminin, beta 1 [K05636]
- lamb1b (127510951): laminin, beta 1 [K05636]
- lama2 (127502981): laminin, alpha 1/2 [K05637]
- 127516447: B-cadherin-like isoform X1 [K05689]
- actb2 (127508367): actin, cytoplasmic 2 [K05692]
- actb1 (127509863): actin, cytoplasmic 1 [K05692]
- actn4 (127494941): alpha-actinin-4 isoform X1 [K05699]
- actn1 (127524703): alpha-actinin-1 isoform X1 [K05699]
- 127523799: LOW QUALITY PROTEIN: vinculin-like [K05700]
- vcla (127524668): vinculin a isoform X1 [K05700]
- src (127504709): proto-oncogene tyrosine-protein kinase Src isoform X1 [K05704; EC 2.7.10.2]
- fn1a (127518558): fibronectin 1a [K05717]
- zmp:0000001082 (127509582): LOW QUALITY PROTEIN: integrin alpha-D [K05718]
- 127495450: integrin beta-1-like isoform X1 [K05719]
- itgb1a (127505736): integrin beta-1a isoform X1 [K05719]
- ptk2ab (127497148): focal adhesion kinase 1 isoform X1 [K05725; EC 2.7.10.2]
- ptk2aa (127500741): protein tyrosine kinase 2aa isoform X1 [K05725; EC 2.7.10.2]
- arhgef6 (127494532): Rho guanine nucleotide exchange factor 6 [K05729]
- pxna (127512117): paxillin [K05760]
- 127513281: paxillin [K05760]
- pxnb (127517684): paxillin [K05760]
- col1a2 (127501255): collagen type I alpha [K06236]
- col1a1a (127509112): collagen type I alpha [K06236]
- col1a1b (127523768): collagen type I alpha [K06236]
- col4a4 (127495557): collagen alpha-4(IV) chain [K06237]
- col4a3 (127495558): collagen alpha-5(IV) chain [K06237]
- col4a6 (127515375): collagen alpha-6(IV) chain isoform X1 [K06237]
- col4a5 (127515376): collagen alpha-5(IV) chain [K06237]
- col4a2 (127518262): collagen alpha-2(IV) chain [K06237]
- col4a1 (127518263): collagen alpha-1(IV) chain [K06237]
- col6a4a (127497420): collagen alpha-6(VI) chain [K06238]
- col6a3 (127518593): uncharacterized protein LOC127518593 [K06238]
- col6a2 (127522633): LOW QUALITY PROTEIN: collagen alpha-2(VI) chain [K06238]
- col6a1 (127522663): collagen alpha-1(VI) chain [K06238]
- 127524378: collagen alpha-6(VI) chain-like isoform X1 [K06238]
- 127524379: collagen alpha-6(VI) chain-like isoform X1 [K06238]
- si:ch211-241e1.3 (127502830): laminin subunit alpha-3 [K06240]
- lama5 (127504991): laminin, alpha 3/5 [K06240]
- lama4 (127502784): laminin, alpha 4 [K06241]
- lamb2 (127505091): laminin, beta 2 [K06243]
- lamb2l (127505357): laminin, beta 2 [K06243]
- lamb3 (127521819): laminin, beta 3 [K06244]
- lamb4 (127507450): laminin, beta 4 [K06245]
- lamc2 (127502331): laminin, gamma 2 [K06246]
- lamc3 (127513367): laminin, gamma 3 [K06247]
- chad (127523310): chondroadherin [K06248]
- 127500005: reelin [K06249; EC 3.4.21.-]
- vtna (127495141): vitronectin a isoform X1 [K06251]
- vtnb (127503160): vitronectin b [K06251]
- tnn (127494498): tenascin [K06252]
- tnr (127499953): tenascin [K06252]
- 127500865: tenascin [K06252]
- tnca (127512152): tenascin [K06252]
- tncb (127513223): tenascin [K06252]
- tln2b (127507182): talin-2 [K06271]
- tln2a (127516077): talin-2a [K06271]
- tln1 (127521777): talin-1 isoform X1 [K06271]
- ilk (127520263): integrin-linked protein kinase [K06272; EC 2.7.11.1]
- parvb (127507072): beta-parvin isoform X1 [K06275]
- parvg (127507073): gamma-parvin isoform X1 [K06275]
- parvaa (127507340): parvin, alpha a [K06275]
- parvab (127516324): parvin, alpha b isoform X1 [K06275]
- 127523702: integrin alpha-M-like isoform X1 [K06461]
- 127523704: integrin alpha-X-like isoform X1 [K06461]
- 127523705: integrin alpha-X-like [K06461]
- 127523707: integrin alpha-X-like isoform X1 [K06461]
- 127523708: integrin alpha-X-like [K06461]
- 127523709: integrin alpha-X-like [K06461]
- itgb2 (127518567): integrin beta-2 [K06464]
- itga2b (127509557): integrin alpha-IIb [K06476]
- itga1 (127520903): integrin alpha-1 [K06480]
- 127520902: integrin alpha-2-like isoform X1 [K06481]
- itga3a (127509693): integrin alpha-3 isoform X1 [K06482]
- itga3b (127523681): integrin alpha-3b isoform X1 [K06482]
- itga4 (127519261): integrin alpha-4 isoform X1 [K06483]
- itga5 (127504742): integrin alpha-5 [K06484]
- itga6l (127494666): integrin alpha-6 [K06485]
- itga6b (127510363): integrin alpha-6b isoform X1 [K06485]
- itga6a (127519066): integrin alpha-6 isoform X1 [K06485]
- itgav (127518234): integrin alpha-V [K06487]
- itgb3a (127509660): integrin beta-3a [K06493]
- itgb3b (127523850): integrin beta-3b [K06493]
- itgae.2 (127496143): integrin alpha-E [K06524]
- itgb4 (127517632): integrin beta-4 isoform X1 [K06525]
- vcam1b (127521073): vascular cell adhesion protein 1b isoform X1 [K06527]
- itga7 (127522921): integrin alpha-7 isoform X1 [K06583]
- itga8 (127497582): integrin alpha-8 [K06584]
- itga9 (127524786): integrin alpha-9 isoform X1 [K06585]
- itga10 (127496797): integrin alpha-10 [K06586]
- itga11b (127507179): integrin alpha-11 [K06587]
- itga11a (127516603): integrin alpha-11a isoform X1 [K06587]
- itgb5 (127518685): integrin beta-5 isoform X1 [K06588]
- itgb6 (127522314): integrin beta-6 [K06589]
- itgb7 (127514686): integrin beta-7 [K06590]
- itgb8 (127501404): integrin beta-8 isoform X1 [K06591]
- fbn1 (127499672): fibrillin 1 [K06825]
- mtor (127517590): serine/threonine-protein kinase mTOR isoform X1 [K07203; EC 2.7.11.1]
- rac2 (127509135): Ras-related C3 botulinum toxin substrate 2 [K07860]
- rac3a (127509821): Ras-related C3 botulinum toxin substrate 3 [K07861]
- rac3b (127523939): Ras-related C3 botulinum toxin substrate 3 [K07861]
- col9a2 (127501025): collagen type IX alpha [K08131]
- 127501480: collagen type IX alpha [K08131]
- col9a3 (127505390): collagen type IX alpha [K08131]
- col9a1a (127522343): collagen type IX alpha [K08131]
- col9a1b (127524965): collagen type IX alpha [K08131]
- ccnd2a (127506694): G1/S-specific cyclin-D2 [K10151]
- ccnd2b (127510934): G1/S-specific cyclin-D2 [K10151]
- ccnd3 (127520610): G1/S-specific cyclin-D3 [K10152]
- tgfb1a (127495355): transforming growth factor, beta 1a isoform X1 [K13375]
- tgfb1b (127503585): transforming growth factor beta-1 proprotein isoform X1 [K13375]
- 127498276: thrombospondin 1 [K16857]
- 127498300: thrombospondin 1 [K16857]
- thbs1b (127502113): thrombospondin 1 [K16857]
- pgfb (127498919): placenta growth factor isoform X1 [K16859]
- pgfa (127501973): placenta growth factor [K16859]
- fermt1 (127502812): kindlin 1 [K17082]
- fermt2 (127498044): kindlin 2 [K17083]
- fermt3a (127512625): fermitin family homolog 3 [K17084]
- fermt3b (127525626): fermitin family homolog 3b [K17084]
- pdgfba (127521425): adenylate cyclase, terminal-differentiation specific isoform X1 [K17386]
- col2a1a (127518028): collagen type II alpha [K19719]
- col2a1b (127522849): collagen type II alpha [K19719]
- fras1 (127512085): extracelluar matrix protein FRAS1 [K23379]
- frem1a (127515734): FRAS1-related extracellular matrix protein 1a isoform X1 [K23380]
- flnbb (127504772): filamin-B [K27392]
- flnba (127522284): filamin-B [K27392]

The pathway described above: Integrin signaling - Ctenopharyngodon idella (grass carp)
KEGG pathway cide04518
